MapMan bin: Coenzyme metabolism > chlorophyll metabolism > chlorophyll biosynthesis > Mg-protoporphyrin IX monomethylester cyclase complex
Species: Solanum tuberosum
Database: MapMan bin assignment (Mercator4 v7, UniTato)
Identifier: 7.15.1.3
Parent bin: Coenzyme metabolism > chlorophyll metabolism > chlorophyll biosynthesis
Child terms with annotated genes: Coenzyme metabolism > chlorophyll metabolism > chlorophyll biosynthesis > Mg-protoporphyrin IX monomethylester cyclase complex > catalytic component *(CRD1) (1); Coenzyme metabolism > chlorophyll metabolism > chlorophyll biosynthesis > Mg-protoporphyrin IX monomethylester cyclase complex > scaffold component *(LCAA) (1)

Coenzyme metabolism > chlorophyll metabolism > chlorophyll biosynthesis > Mg-protoporphyrin IX monomethylester cyclase complex > catalytic component *(CRD1) (1):
- Soltu.DM.10G030260

Coenzyme metabolism > chlorophyll metabolism > chlorophyll biosynthesis > Mg-protoporphyrin IX monomethylester cyclase complex > scaffold component *(LCAA) (1):
- Soltu.DM.06G002400
